# Cell wall organisation > cell wall proteins > hydroxyproline-rich glycoprotein activities > arabinogalactan-protein activities > Fasciclin-type arabinogalactan protein (FLA)

Organism: Punica granatum
Source: MapMan bin assignment (PLAZA 5.0)

Genes assigned to this bin (23):
- PGR004G0012
- PGR004G1936
- PGR031G0548
- PGR031G2991
- PGR042G1067
- PGR042G1375
- PGR042G1825
- PGR042G2279
- PGR042G2726
- PGR044G1393
- PGR083G0392
- PGR083G1878
- PGR102G0802
- PGR102G2404
- PGR102G2600
- PGR102G2795
- PGR119G0253
- PGR119G0385
- PGR119G0434
- PGR119G1823
- PGR119G2126
- PGR142G1112
- PGR142G2240

Identifier: 21.4.1.1.3
Parent bin: Cell wall organisation > cell wall proteins > hydroxyproline-rich glycoprotein activities > arabinogalactan-protein activities
